GMP biosynthesis in Bifidobacterium cebidarum

Class: Purine metabolism. Proteins placed by automatic annotation (unreviewed entries).

Sub-pathway: GMP from XMP (L-Gln route)
Step 1 of 1: GMP synthase (glutamine-hydrolyzing) (EC 6.3.5.2). Genes: guaA (F7D08_0835, A0A6I1GFS5)
  XMP + L-glutamine + ATP + H2O = GMP + L-glutamate + AMP + diphosphate + 2 H(+) [RHEA:11680]
